Pyrimidine metabolism - Vibrio tubiashii
KEGG pathway vtu00240
Organism: Vibrio tubiashii (Prokaryotes > Bacteria > other Gammaproteobacteria > Vibrio)
Genes are placed on KEGG's reference pathway by orthology. The organism may not use every step.
Only part of this genome's gene assignments is listed here.
Class: Metabolism > Nucleotide metabolism

Pyrimidine ribonucleotide biosynthesis, UMP => UDP/UTP,CDP/CTP (module M00052, complete in this genome)
(1) UMP <=> UDP. ATP + UMP <=> ADP + UDP (R00158, EC 2.7.4.22). Catalysed by uridylate kinase: IX91_11920.
(2) UDP <=> UTP. ATP + UDP <=> ADP + UTP (R00156, EC 2.7.4.6). Catalysed by nucleoside-diphosphate kinase: IX91_02970.
(3) UTP => CTP. ATP + UTP + Ammonia <=> ADP + Orthophosphate + CTP (R00571, EC 6.3.4.2). Catalysed by CTP synthase: pyrG (IX91_12780). Alternatively: ATP + UTP + L-Glutamine + H2O <=> ADP + Orthophosphate + CTP + L-Glutamate (R00573, EC 6.3.4.2). Catalysed by CTP synthase: pyrG.
(4) CTP <=> CDP. ATP + CDP <=> ADP + CTP (R00570, EC 2.7.4.6). Catalysed by nucleoside-diphosphate kinase: IX91_02970.

Deoxyribonucleotide biosynthesis, ADP/GDP/CDP/UDP => dATP/dGTP/dCTP/dUTP (module M00053, complete in this genome)
(1) ADP => dADP. dADP + Thioredoxin disulfide + H2O <=> Thioredoxin + ADP (R02017, EC 1.17.4.1). Catalysed by ribonucleoside-diphosphate reductase alpha chain: IX91_08380, IX91_08595; ribonucleoside-diphosphate reductase beta chain: IX91_08385, IX91_08590.
(2) dADP => dATP. ATP + dADP <=> ADP + dATP (R01137, EC 2.7.4.6). Catalysed by nucleoside-diphosphate kinase: IX91_02970.
(3) New starting compound: GDP => dGDP. dGDP + Thioredoxin disulfide + H2O <=> GDP + Thioredoxin (R02019, EC 1.17.4.1). Catalysed by ribonucleoside-diphosphate reductase alpha chain: IX91_08380, IX91_08595; ribonucleoside-diphosphate reductase beta chain: IX91_08385, IX91_08590.
(4) dGDP => dGTP. ATP + dGDP <=> ADP + dGTP (R01857, EC 2.7.4.6). Catalysed by nucleoside-diphosphate kinase: IX91_02970.
(5) New starting compound: CDP => dCDP. dCDP + Thioredoxin disulfide + H2O <=> Thioredoxin + CDP (R02024, EC 1.17.4.1). Catalysed by ribonucleoside-diphosphate reductase alpha chain: IX91_08380, IX91_08595; ribonucleoside-diphosphate reductase beta chain: IX91_08385, IX91_08590.
(6) dCDP <=> dCTP. ATP + dCDP <=> ADP + dCTP (R02326, EC 2.7.4.6). Catalysed by nucleoside-diphosphate kinase: IX91_02970.
(7) New starting compound: UDP => dUDP. dUDP + Thioredoxin disulfide + H2O <=> Thioredoxin + UDP (R02018, EC 1.17.4.1). Catalysed by ribonucleoside-diphosphate reductase alpha chain: IX91_08380, IX91_08595; ribonucleoside-diphosphate reductase beta chain: IX91_08385, IX91_08590.
(8) dUDP <=> dUTP. ATP + dUDP <=> ADP + dUTP (R02331, EC 2.7.4.6). Catalysed by nucleoside-diphosphate kinase: IX91_02970.

De novo pyrimidine biosynthesis, glutamine (+ PRPP) => UMP (module M00051, partly present)
(1) L-Glutamine => Carbamoyl phosphate. 2 ATP + L-Glutamine + HCO3- + H2O <=> 2 ADP + Orthophosphate + L-Glutamate + Carbamoyl phosphate (R00575, EC 6.3.5.5). Catalysed by carbamoyl-phosphate synthase large subunit: carB (IX91_12290); carbamoyl-phosphate synthase small subunit: IX91_12295.
(2) Carbamoyl phosphate => N-Carbamoyl-L-aspartate. Carbamoyl phosphate + L-Aspartate <=> Orthophosphate + N-Carbamoyl-L-aspartate (R01397, EC 2.1.3.2). Catalysed by aspartate carbamoyltransferase catalytic subunit: IX91_00995, IX91_13295.
(3) N-Carbamoyl-L-aspartate <=> (S)-Dihydroorotate. (S)-Dihydroorotate + H2O <=> N-Carbamoyl-L-aspartate (R01993, EC 3.5.2.3). Catalysed by dihydroorotase: IX91_21455, IX91_23130.
(4) (S)-Dihydroorotate <=> Orotate. (S)-Dihydroorotate + Quinone <=> Orotate + Hydroquinone (R01868, EC 1.3.5.2). Catalysed by dihydroorotate dehydrogenase: IX91_07425.
(5) Orotate + 5-Phospho-alpha-D-ribose 1-diphosphate <=> Orotidine 5'-phosphate. Orotidine 5'-phosphate + Diphosphate <=> Orotate + 5-Phospho-alpha-D-ribose 1-diphosphate (R01870, EC 2.4.2.10). Catalysed by orotate phosphoribosyltransferase: pyrE (IX91_00530).
(6) Orotidine 5'-phosphate => UMP. Orotidine 5'-phosphate <=> UMP + CO2 (R00965, EC 4.1.1.23). Catalysed by orotidine-5'-phosphate decarboxylase: IX91_10430.

Pyrimidine deoxyribonucleotide biosynthesis, UDP => dTTP (module M00938, partly present)
(1) UDP => dUDP. Reaction R02018 (IX91_08380, IX91_08595, IX91_08385, IX91_08590), as in step 7 of module M00053.
(2) dUDP <=> dUTP. Reaction R02331 (IX91_02970), as in step 8 of module M00053.
(3) dUTP => dUMP. Reaction R02100.
(4) dUMP => dTMP. dUMP + 5,10-Methylenetetrahydrofolate <=> Dihydrofolate + dTMP (R02101, EC 2.1.1.45). Catalysed by thymidylate synthase: IX91_02680.
(5) dTMP => dTDP. ATP + dTMP <=> ADP + dTDP (R02094, EC 2.7.4.9). Catalysed by dTMP kinase: IX91_10180.
(6) dTDP <=> dTTP. ATP + dTDP <=> ADP + dTTP (R02093, EC 2.7.4.6). Catalysed by nucleoside-diphosphate kinase: IX91_02970.

Further reactions
- Uracil => UMP. UMP + Diphosphate <=> Uracil + 5-Phospho-alpha-D-ribose 1-diphosphate (R00966, EC 2.4.2.9). Catalysed by uracil phosphoribosyltransferase: upp (IX91_03980).
- UMP => Uridine. UMP + H2O <=> Uridine + Orthophosphate (R00963, EC 3.1.3.5). Catalysed by 5'-nucleotidase: IX91_19805; 5'/3'-nucleotidase: IX91_02175; 5'-nucleotidase / UDP-sugar diphosphatase: ushA (IX91_11105), IX91_21070.
- Uridine => UMP. ATP + Uridine <=> ADP + UMP (R00964, EC 2.7.1.48). Catalysed by uridine kinase: IX91_10815.
- UMP => Uracil. UMP + H2O <=> Uracil + D-Ribose 5-phosphate (R12955, EC 3.2.2.10). Catalysed by pyrimidine/purine-5'-nucleotide nucleosidase: IX91_04255.
- Uridine => UMP. UTP + Uridine <=> UDP + UMP (R00967). Catalysed by uridine kinase: IX91_10815.
- Uridine => UMP. GTP + Uridine <=> GDP + UMP (R00968, EC 2.7.1.48). Catalysed by uridine kinase: IX91_10815.
- Uridine => UMP. ITP + Uridine <=> IDP + UMP (R00970). Catalysed by uridine kinase: IX91_10815.
- Uridine <=> Uracil. Uridine + Orthophosphate <=> Uracil + alpha-D-Ribose 1-phosphate (R01876, EC 2.4.2.2, 2.4.2.3). Catalysed by uridine phosphorylase: IX91_10840, IX91_24245; purine/pyrimidine-nucleoside phosphorylase: IX91_17340.
- Uridine => UMP. dGTP + Uridine <=> dGDP + UMP (R01880). Catalysed by uridine kinase: IX91_10815.
- Uridine => UMP. dTTP + Uridine <=> dTDP + UMP (R02097). Catalysed by uridine kinase: IX91_10815.
- Uridine => UMP. dCTP + Uridine <=> dCDP + UMP (R02327). Catalysed by uridine kinase: IX91_10815.
- Uridine => UMP. dUTP + Uridine <=> dUDP + UMP (R02332). Catalysed by uridine kinase: IX91_10815.
- dUMP => dUDP. ATP + dUMP <=> ADP + dUDP (R02098, EC 2.7.4.9). Catalysed by dTMP kinase: IX91_10180.
- dUMP => Deoxyuridine. dUMP + H2O <=> Deoxyuridine + Orthophosphate (R02102, EC 3.1.3.5, 3.1.3.89). Catalysed by 5'-nucleotidase: IX91_19805; 5'/3'-nucleotidase: IX91_02175; 5'-deoxynucleotidase: IX91_10025; 5'-nucleotidase / UDP-sugar diphosphatase: ushA, IX91_21070.
- Deoxyuridine => dUMP. ATP + Deoxyuridine <=> ADP + dUMP (R02099, EC 2.7.1.21). Catalysed by thymidine kinase: IX91_05225.
- Deoxyuridine <=> Uracil. Deoxyuridine + Orthophosphate <=> Uracil + 2-Deoxy-D-ribose 1-phosphate (R02484, EC 2.4.2.3, 2.4.2.4). Catalysed by uridine phosphorylase: IX91_10840, IX91_24245; thymidine phosphorylase: IX91_12210.
- dTMP => Thymidine. dTMP + H2O <=> Thymidine + Orthophosphate (R01569, EC 3.1.3.5, 3.1.3.89). Catalysed by 5'-nucleotidase: IX91_19805; 5'/3'-nucleotidase: IX91_02175; 5'-deoxynucleotidase: IX91_10025; 5'-nucleotidase / UDP-sugar diphosphatase: ushA, IX91_21070.
- Thymidine => dTMP. ATP + Thymidine <=> ADP + dTMP (R01567, EC 2.7.1.21). Catalysed by thymidine kinase: IX91_05225.
- dTMP => Thymine. dTMP + H2O <=> Thymine + 2-Deoxy-D-ribose 1-phosphate (R12956, EC 3.2.2.10). Catalysed by pyrimidine/purine-5'-nucleotide nucleosidase: IX91_04255.
- Thymidine <=> Thymine + 2-Deoxy-D-ribose 1-phosphate. Thymidine + Orthophosphate <=> Thymine + 2-Deoxy-D-ribose 1-phosphate (R01570, EC 2.4.2.2, 2.4.2.4). Catalysed by thymidine phosphorylase: IX91_12210; purine/pyrimidine-nucleoside phosphorylase: IX91_17340.
- dTTP => dTMP. dTTP + H2O <=> dTMP + Diphosphate (R11323, EC 3.6.1.9). Catalysed by nucleoside triphosphate diphosphatase: mazG (IX91_12785).
- UTP => UMP. UTP + H2O <=> UMP + Diphosphate (R00662, EC 3.6.1.9). Catalysed by nucleoside triphosphate diphosphatase: mazG.
- UTP => dUTP. UTP + Formate <=> dUTP + CO2 + H2O (R11635, EC 1.1.98.6). Catalysed by ribonucleoside-triphosphate reductase (formate): IX91_20120.
- CTP => CMP. CTP + H2O <=> CMP + Diphosphate (R00515, EC 3.6.1.9). Catalysed by nucleoside triphosphate diphosphatase: mazG.
- CMP => Cytosine. CMP + H2O <=> Cytosine + D-Ribose 5-phosphate (R00510, EC 3.2.2.10). Catalysed by pyrimidine/purine-5'-nucleotide nucleosidase: IX91_04255.
- Cytosine => Uracil. Cytosine + H2O <=> Uracil + Ammonia (R00974, EC 3.5.4.1). Catalysed by cytosine/creatinine deaminase: IX91_21645.
- Cytosine <=> Cytidine. Cytidine + Orthophosphate <=> Cytosine + alpha-D-Ribose 1-phosphate (R02296, EC 2.4.2.2). Catalysed by purine/pyrimidine-nucleoside phosphorylase: IX91_17340.
- Cytidine => CMP. ATP + Cytidine <=> ADP + CMP (R00513, EC 2.7.1.48). Catalysed by uridine kinase: IX91_10815.
- CMP => Cytidine. CMP + H2O <=> Cytidine + Orthophosphate (R00511, EC 3.1.3.5). Catalysed by 5'-nucleotidase: IX91_19805; 5'/3'-nucleotidase: IX91_02175; 5'-nucleotidase / UDP-sugar diphosphatase: ushA, IX91_21070.
- Cytidine => CMP. UTP + Cytidine <=> UDP + CMP (R00516). Catalysed by uridine kinase: IX91_10815.
- CMP <=> CDP. ATP + CMP <=> ADP + CDP (R00512, EC 2.7.4.25). Catalysed by CMP/dCMP kinase: IX91_10460.
- dCMP => dUMP. dCMP + H2O <=> dUMP + Ammonia (R01663, EC 3.5.4.12). Catalysed by dCMP deaminase: IX91_21650.
- dCMP => Deoxycytidine. dCMP + H2O <=> Deoxycytidine + Orthophosphate (R01664, EC 3.1.3.5, 3.1.3.89). Catalysed by 5'-nucleotidase: IX91_19805; 5'/3'-nucleotidase: IX91_02175; 5'-deoxynucleotidase: IX91_10025; 5'-nucleotidase / UDP-sugar diphosphatase: ushA, IX91_21070.
- dCMP <=> dCDP. ATP + dCMP <=> ADP + dCDP (R01665, EC 2.7.4.25). Catalysed by CMP/dCMP kinase: IX91_10460.
- 2'-Deoxy-5-hydroxymethylcytidine-5'-diphosphate => 2'-Deoxy-5-hydroxymethylcytidine-5'-triphosphate. 2'-Deoxy-5-hydroxymethylcytidine-5'-diphosphate + ATP <=> 2'-Deoxy-5-hydroxymethylcytidine-5'-triphosphate + ADP (R00139, EC 2.7.4.6). Catalysed by nucleoside-diphosphate kinase: IX91_02970.
- Deoxycytidine => Deoxyuridine. Deoxycytidine + H2O <=> Deoxyuridine + Ammonia (R02485, EC 3.5.4.5). Catalysed by cytidine deaminase: IX91_06850.
- Cytidine => CMP. GTP + Cytidine <=> GDP + CMP (R00517, EC 2.7.1.48). Catalysed by uridine kinase: IX91_10815.
- Cytidine => CMP. dATP + Cytidine <=> dADP + CMP (R01548). Catalysed by uridine kinase: IX91_10815.
- Cytidine => Uridine. Cytidine + H2O <=> Uridine + Ammonia (R01878, EC 3.5.4.5). Catalysed by cytidine deaminase: IX91_06850.
- Cytidine => CMP. dGTP + Cytidine <=> dGDP + CMP (R02091). Catalysed by uridine kinase: IX91_10815.
- Cytidine => CMP. dCTP + Cytidine <=> dCDP + CMP (R02371). Catalysed by uridine kinase: IX91_10815.
- Cytidine => CMP. dUTP + Cytidine <=> dUDP + CMP (R02372). Catalysed by uridine kinase: IX91_10815.
- CTP => dCTP. CTP + Formate <=> dCTP + CO2 + H2O (R11636, EC 1.1.98.6). Catalysed by ribonucleoside-triphosphate reductase (formate): IX91_20120.
- 5-Methylcytosine => Thymine. 5-Methylcytosine + H2O <=> Thymine + Ammonia (R01411, EC 3.5.4.1). Catalysed by cytosine/creatinine deaminase: IX91_21645.
- 2',3'-Cyclic UMP => 3'-UMP. 2',3'-Cyclic UMP + H2O <=> 3'-UMP (R03538, EC 3.1.4.16). Catalysed by 2',3'-cyclic-nucleotide 2'-phosphodiesterase / 3'-nucleotidase: cpdB (IX91_01340), IX91_04520.
- 3'-UMP => Uridine. 3'-UMP + H2O <=> Uridine + Orthophosphate (R01877, EC 3.1.3.6). Catalysed by 2',3'-cyclic-nucleotide 2'-phosphodiesterase / 3'-nucleotidase: cpdB, IX91_04520; 5'/3'-nucleotidase: IX91_02175.
- 2',3'-Cyclic CMP => 3'-CMP. 2',3'-Cyclic CMP + H2O <=> 3'-CMP (R03929, EC 3.1.4.16). Catalysed by 2',3'-cyclic-nucleotide 2'-phosphodiesterase / 3'-nucleotidase: cpdB, IX91_04520.
- 3'-CMP => Cytidine. 3'-CMP + H2O <=> Cytidine + Orthophosphate (R02370, EC 3.1.3.6). Catalysed by 2',3'-cyclic-nucleotide 2'-phosphodiesterase / 3'-nucleotidase: cpdB, IX91_04520; 5'/3'-nucleotidase: IX91_02175.

Modules complete in this genome
- Pyrimidine ribonucleotide biosynthesis, UMP => UDP/UTP,CDP/CTP (M00052)
- Deoxyribonucleotide biosynthesis, ADP/GDP/CDP/UDP => dATP/dGTP/dCTP/dUTP (M00053)
